Organism: Lolium perenne
Source: MapMan bin assignment (PLAZA 5.0)

Genes assigned to this bin (1):
- V3.Lp_chr4_0G22926

MapMan bin: Protein homeostasis > ubiquitin-proteasome system > membrane-associated protein degradation > ER-associated protein degradation (ERAD) > HRD1 E3 ubiquitin ligase complex > adaptor protein component HRD3
Identifier: 19.2.4.2.1.3
Parent bin: Protein homeostasis > ubiquitin-proteasome system > membrane-associated protein degradation > ER-associated protein degradation (ERAD) > HRD1 E3 ubiquitin ligase complex
